One subsystem of AGORA2 Achromobacter xylosoxidans ERR2221245, a genome-scale metabolic model of Achromobacter xylosoxidans ERR2221245, version 2.01: 3 reactions and 11 genes.

1. Superoxide Dismutase, EC 1.15.1.1
   2 H+ + 2 superoxide -> Hydrogen peroxide + O2  (cytosol)
   Genes: ERR2221245.contigs.RAST.CDS.3610 or ERR2221245.contigs.RAST.CDS.4385 or ERR2221245.contigs.RAST.CDS.6190
   KEGG R00275; MetaNetX MNXR104498

2. hydrogen peroxide reductase (thioredoxin), EC 1.11.1.7
   Hydrogen peroxide + Reduced thioredoxin -> 2 H2O + Oxidized thioredoxin  (cytosol)
   Genes: ERR2221245.contigs.RAST.CDS.5878 or ERR2221245.contigs.RAST.CDS.1891 or ERR2221245.contigs.RAST.CDS.2934 or ERR2221245.contigs.RAST.CDS.5405
   MetaNetX MNXR84323

3. Hydrogen-Peroxide:Hydrogen-Peroxide Oxidoreductase Ec:1.11.1.6
   2 Hydrogen peroxide -> 2 H2O + O2  (cytosol)
   Genes: ERR2221245.contigs.RAST.CDS.1961 or ERR2221245.contigs.RAST.CDS.174 or ERR2221245.contigs.RAST.CDS.354 or ERR2221245.contigs.RAST.CDS.2719
   MetaNetX MNXR1045

Subsystem: ROS detoxification